One subsystem of EMBL GEMs Vibrio scophthalmi VS 12, a genome-scale metabolic model of Vibrio scophthalmi VS 12: 13 reactions and 13 genes.
The model file names no subsystems; reactions are grouped by the subsystem or pathway that their identifiers have in BiGG, VMH, KEGG or MetaCyc, so a group may be only a fragment of its pathway.

- Dopamine + H2O + O2 => 3,4-Dihydroxyphenylacetaldehyde + Hydrogen peroxide + Ammonium in the periplasm. 4-(2-Aminoethyl)-1,2-benzenediol:oxygen oxidoreductase(deaminating)(flavin-containing) (EC 1.4.99.4), no gene assigned.
- Allantoin + H2O => Allantoate + H+ in the cytosol. Allantoinase (EC 3.5.2.5), no gene assigned.
- CO2 + 5,10-Methylenetetrahydrofolate + Nicotinamide adenine dinucleotide - reduced + Ammonium => Glycine + Nicotinamide adenine dinucleotide + 5,6,7,8-Tetrahydrofolate in the cytosol. GLYCL 2 (EC 2.1.2.10), encoded by WP_065431982.1.
- H+ + Nicotinamide adenine dinucleotide - reduced + 2 Nitric oxide => H2O + Nitrous oxide + Nicotinamide adenine dinucleotide in the cytosol. NADH:flavorubredoxin oxidoreductase (EC 1.7.1.14), encoded by WP_065431444.1 and WP_065431445.1.
- H+ + Nitrous oxide + Nicotinamide adenine dinucleotide - reduced => H2O + Nicotinamide adenine dinucleotide + Nitrogen in the cytosol. Nitrous oxide reductase (nadh) (EC 1.7.99.6), encoded by WP_065430157.1.
- Ubiquinol-8 [cytosol] + Nitrate [periplasm] => Ubiquinone-8 [cytosol] + H2O [periplasm] + Nitrite [periplasm]. Nitrate reductase (Ubiquinol-8), encoded by RJD38_RS19400 [WP_005592945_1] and RJD38_RS19405 [WP_005592946_1] and WP_005592947.1.
- 3 Ubiquinol-8 [cytosol] + 2 H+ [periplasm] + Nitrite [periplasm] => 3 Ubiquinone-8 [cytosol] + 2 H2O [periplasm] + Ammonium [periplasm]. Nitrite Reductase (Ubiquinole-8, periplasm), encoded by nrfB [WP_005598934_1] and nrfD [WP_065430735_1] and nrfC [WP_065430736_1] and nrfA [WP_065430737_1].
- 3 Menaquinol 8 [cytosol] + 2 H+ [periplasm] + Nitrite [periplasm] => 3 Menaquinone 8 [cytosol] + 2 H2O [periplasm] + Ammonium [periplasm]. Nitrite Reductase (Menaquinole-8, periplasm), encoded by nrfB [WP_005598934_1] and nrfD [WP_065430735_1] and nrfC [WP_065430736_1] and nrfA [WP_065430737_1].
- Menaquinol 8 [cytosol] + Nitrate [periplasm] => Menaquinone 8 [cytosol] + H2O [periplasm] + Nitrite [periplasm]. Nitrate reductase (Menaquinol-8) (periplasm) (EC 1.7.99.4), encoded by RJD38_RS19400 [WP_005592945_1] and RJD38_RS19405 [WP_005592946_1] and WP_005592947.1.
- Nicotinamide adenine dinucleotide - reduced + 2 Nitric oxide + 2 O2 => H+ + Nicotinamide adenine dinucleotide + 2 Nitrate in the cytosol. Nitric oxide dioxygenase (EC 1.14.12.17), encoded by WP_065431971.1.
- 4 H+ [cytosol] + Nitrate [cytosol] + 2 Ferrocytochrome C [cytosol] => H2O [cytosol] + Nitrite [cytosol] + 2 H+ [periplasm] + 2 Ferricytochrome c [cytosol]. Nitrate reductase (Cytochrome c) periplasmic, no gene assigned.
- Nicotinamide adenine dinucleotide phosphate - reduced + 2 Nitric oxide + 2 O2 => H+ + Nicotinamide adenine dinucleotide phosphate + 2 Nitrate in the cytosol. Nitric oxide dioxygenase (EC 1.14.12.17), encoded by WP_065431971.1.
- 2 H+ + H2O + (-)-Ureidoglycolate => CO2 + Glyoxylate + 2 Ammonium in the cytosol. Ureidoglycolate hydrolase (EC 3.5.3.19), encoded by WP_065429771.1.

Genes: WP_065431982.1, WP_065430157.1, WP_065431444.1, WP_065431445.1, RJD38_RS19400, RJD38_RS19405, WP_005592947.1, WP_065431971.1, nrfB, nrfD, nrfC, nrfA, WP_065429771.1

Subsystem: Nitrogen metabolism